Pfreii (Penicillium-GEMs): superpathway of purine nucleotides de novo biosynthesis II
Organism: Penicillium freii
20 reactions and 13 genes.
The model file names no subsystems; reactions are grouped by the subsystem or pathway that their identifiers have in BiGG, VMH, KEGG or MetaCyc, so a group may be only a fragment of its pathway.

1. no name PRPPAMIDOTRANS-ENZRXN (PRPPAMIDOTRANS-RXN)
   H2O + 5-phospho-alpha-D-ribose 1-diphosphate + L-glutamine (GLN_CCO-CYTOSOL) => diphosphate + 5-phospho-beta-D-ribosylamine + L-glutamate (GLT_CCO-CYTOSOL)
   Genes: KUM64774.1

2. no name ENZRXN3O-1656 (GLYRIBONUCSYN-RXN)
   5-phospho-beta-D-ribosylamine + ATP (ATP_CCO-CYTOSOL) + glycine (GLY_CCO-CYTOSOL) => N1-(5-phospho-beta-D-ribosyl)glycinamide + ADP (ADP_CCO-CYTOSOL) + phosphate (Pi_CCO-CYTOSOL) + H+ (PROTON_CCO-CYTOSOL)
   Genes: KUM59759.1

3. no name ENZRXN0-804 (RXN0-746)
   formate + GTP + H+ (PROTON_CCO-CYTOSOL) => CO2 + H2O + dGTP

4. no name ENZRXN-3183 (IMP-DEHYDROG-RXN)
   IMP + NAD+ + H2O <=> XMP + NADH + H+ (PROTON_CCO-CYTOSOL)
   Genes: KUM61643.1 or KUM63860.1

5. no name ENZRXN0-805 (RXN0-745)
   ATP (ATP_CCO-CYTOSOL) + H+ (PROTON_CCO-CYTOSOL) + formate => CO2 + H2O + dATP

6. no name GMP-SYN-GLUT-ENZRXN (GMP-SYN-GLUT-RXN)
   L-glutamine (GLN_CCO-CYTOSOL) + XMP + H2O + ATP (ATP_CCO-CYTOSOL) => diphosphate + GMP + AMP + L-glutamate (GLT_CCO-CYTOSOL) + 2 H+ (PROTON_CCO-CYTOSOL)
   Genes: KUM56657.1

7. no name ENZRXN3O-103 (GUANYL-KIN-RXN)
   GMP + ATP (ATP_CCO-CYTOSOL) => GDP + ADP (ADP_CCO-CYTOSOL)
   Genes: KUM62110.1

8. no name ENZRXN-787 (SAICARSYN-RXN)
   ATP (ATP_CCO-CYTOSOL) + 5-amino-1-(5-phospho-D-ribosyl)imidazole-4-carboxylate + L-aspartate (L-ASPARTATE_CCO-CYTOSOL) => ADP (ADP_CCO-CYTOSOL) + 5'-phosphoribosyl-4-(N-succinocarboxamide)-5-aminoimidazole + phosphate (Pi_CCO-CYTOSOL) + H+ (PROTON_CCO-CYTOSOL)
   Genes: KUM66364.1

9. no name ENZRXN-788 (AICARSYN-RXN)
   5'-phosphoribosyl-4-(N-succinocarboxamide)-5-aminoimidazole => 5-amino-1-(5-phospho-D-ribosyl)imidazole-4-carboxamide + fumarate (FUM_CCO-CYTOSOL)
   Genes: KUM60280.1

10. 5-aminoimidazole-4-carboxamide ribonucleotide transformylase (AICARTRANSFORM-RXN)
   5-amino-1-(5-phospho-D-ribosyl)imidazole-4-carboxamide + an N10-formyl-tetrahydrofolate => 5-formamido-1-(5-phospho-D-ribosyl)-imidazole-4-carboxamide + a tetrahydrofolate
   Genes: KUM56315.1

11. no name ENZRXN3O-1467 (IMPCYCLOHYDROLASE-RXN)
   5-formamido-1-(5-phospho-D-ribosyl)-imidazole-4-carboxamide => IMP + H2O
   Genes: KUM56315.1

12. no name ADENYLOSUCCINATE-SYNTHASE-ENZRXN (ADENYLOSUCCINATE-SYNTHASE-RXN)
   GTP + L-aspartate (L-ASPARTATE_CCO-CYTOSOL) + IMP => adenylo-succinate + 2 H+ (PROTON_CCO-CYTOSOL) + GDP + phosphate (Pi_CCO-CYTOSOL)
   Genes: KUM65470.1

13. no name ENZRXN66-2548 (AMPSYN-RXN)
   adenylo-succinate => AMP + fumarate (FUM_CCO-CYTOSOL)
   Genes: KUM60280.1

14. no name ENZRXN0-806 (RXN0-747)
   a reduced NrdH glutaredoxin-like protein + ADP (ADP_CCO-CYTOSOL) => dADP + H2O + an oxidized NrdH glutaredoxin-like protein
   Genes: KUM66742.1

15. no name ENZRXNQT-7446 (DADPKIN-RXN)
   ATP (ATP_CCO-CYTOSOL) + dADP => ADP (ADP_CCO-CYTOSOL) + dATP
   Genes: KUM60669.1

16. no name ENZRXN-14793 (RXN0-748)
   GDP + a reduced NrdH glutaredoxin-like protein => dGDP + H2O + an oxidized NrdH glutaredoxin-like protein
   Genes: KUM66742.1

17. no name ENZRXN3O-4119 (DGDPKIN-RXN)
   ATP (ATP_CCO-CYTOSOL) + dGDP => ADP (ADP_CCO-CYTOSOL) + dGTP
   Genes: KUM60669.1

18. no name ENZRXN66-2185 (FGAMSYN-RXN)
   L-glutamine (GLN_CCO-CYTOSOL) + H2O + ATP (ATP_CCO-CYTOSOL) + N2-formyl-N1-(5-phospho-beta-D-ribosyl)glycinamide => ADP (ADP_CCO-CYTOSOL) + 2-(formamido)-N1-(5-phospho-beta-D-ribosyl)acetamidine + L-glutamate (GLT_CCO-CYTOSOL) + H+ (PROTON_CCO-CYTOSOL) + phosphate (Pi_CCO-CYTOSOL)
   Genes: KUM65131.1

19. no name AIRS-ENZRXN (AIRS-RXN)
   2-(formamido)-N1-(5-phospho-beta-D-ribosyl)acetamidine + ATP (ATP_CCO-CYTOSOL) => ADP (ADP_CCO-CYTOSOL) + phosphate (Pi_CCO-CYTOSOL) + H+ (PROTON_CCO-CYTOSOL) + 5-amino-1-(5-phospho-beta-D-ribosyl)imidazole
   Genes: KUM59759.1

20. no name ENZRXNQT-17006 (GDPKIN-RXN)
   ATP (ATP_CCO-CYTOSOL) + GDP => GTP + ADP (ADP_CCO-CYTOSOL)
   Genes: KUM60669.1